Organism: Bombilactobacillus apium. Proteins placed by automatic annotation (unreviewed entries).

Sub-pathway: UDP from UMP (UMPK route)
Step 1 of 1: UMP kinase (EC 2.7.4.22). Genes: pyrH (HU830_07665, A0A850QYV4)
  UMP + ATP = UDP + ADP [RHEA:24400]

Sub-pathway: CTP from UDP
Step 2 of 2: CTP synthase (glutamine hydrolyzing) (EC 6.3.4.2). Genes: pyrG (HU830_04005, A0A850RAF3)
  UTP + L-glutamine + ATP + H2O = CTP + L-glutamate + ADP + phosphate + 2 H(+) [RHEA:26426]
  L-glutamine + H2O = L-glutamate + NH4(+) [RHEA:15889]
  UTP + NH4(+) + ATP = CTP + ADP + phosphate + 2 H(+) [RHEA:16597]

Pathway: CTP biosynthesis via de novo pathway (pyrimidine metabolism) in Bombilactobacillus apium.
